Organism: Hanseniaspora opuntiae. Proteins placed by automatic annotation (unreviewed entries).

Sub-pathway: L-homocysteine from S-adenosyl-L-homocysteine
Step 1 of 1: adenosylhomocysteinase (EC 3.13.2.1). Genes: AWRI3578_g3157 (A0A1E5R8H9)
  S-adenosyl-L-homocysteine + H2O = L-homocysteine + adenosine [RHEA:21708]

Pathway: L-homocysteine biosynthesis (amino-acid biosynthesis) in Hanseniaspora opuntiae.
